Heme O biosynthesis in Halalkalibaculum roseum

Class: Porphyrin-containing compound metabolism. Proteins placed by automatic annotation (unreviewed entries).

Sub-pathway: heme O from protoheme
Step 1 of 1: heme o synthase (EC 2.5.1.141). Genes: cyoE (G3570_10895, A0A6M1TAB3)
  heme b + (2E,6E)-farnesyl diphosphate + H2O = Fe(II)-heme o + diphosphate [RHEA:28070]
